CDP-diacylglycerol biosynthesis in Scytonema hofmannii PCC 7110

Class: Phospholipid metabolism. Proteins placed by automatic annotation (unreviewed entries).

Sub-pathway: CDP-diacylglycerol from sn-glycerol 3-phosphate
Step 3 of 3: phosphatidate cytidylyltransferase (EC 2.7.7.41). Genes: WA1_03320 (A0A139XHL4)
  a 1,2-diacyl-sn-glycero-3-phosphate + CTP + H(+) = a CDP-1,2-diacyl-sn-glycerol + diphosphate [RHEA:16229]
